Prephenate biosynthesis in Poseidonibacter parvus

Class: Metabolic intermediate biosynthesis. Proteins placed by automatic annotation (unreviewed entries).

Sub-pathway: prephenate from chorismate
Step 1 of 1: chorismate mutase (EC 5.4.99.5); prephenate dehydratase (EC 4.2.1.51). Genes: LPB137_01650 (A0A1P8KJD0)
  chorismate = prephenate [RHEA:13897]
  prephenate + H(+) = 3-phenylpyruvate + CO2 + H2O [RHEA:21648]
